A KEGG organism pathway
Organism: Apteryx rowi (Okarito brown kiwi) (Eukaryotes > Animals > Birds > Palaeognathae)
Projected from a reference pathway through KEGG orthologs, so not all of it need apply to this organism.

[Interactions and regulation (reference wiring, genes placed by orthology)]
- L-Noradrenaline activates ADRB1 and ADRB2.
- ADRB1 activates 112961020 [GNAS].
- 112961020 [GNAS] activates ADCY1 group (ADCY1, ADCY2, ADCY3, ADCY5, ADCY6, ADCY7, ADCY8, ADCY9).
- ADCY1 group activates RAPGEF3/RAPGEF4.
- RAPGEF3/RAPGEF4 activates MAPK13 group (MAPK13, MAPK14, MAPK11, MAPK12).
- ADRB2 activates 112961020 [GNAS] and GNAI1/GNAI3/112975187 [GNAI].
- GNAI1/GNAI3/112975187 [GNAI] activates MAPK1 and PIK3CG/PIK3R5/PIK3R6.
- PIK3CG/PIK3R5/PIK3R6 activates AKT1/AKT2/AKT3.
- L-Adrenaline activates ADRB1 and ADRB2.
- Isoproterenol activates ADRB1 and ADRB2.
- KCNK2 binds POPDC1/POPDC2/POPDC3.
- 3',5'-Cyclic AMP activates PRKACB/112966442 [PKA] and POPDC1/POPDC2/POPDC3.
- PRKACB/112966442 [PKA] activates ATP1B4 group (ATP1B4, ATP1B1, FXYD2, 112963983 [ATP1A], 112965930 [ATP1A], 112962167 [ATP1A]), SLC9A1, KCNQ1/KCNE1/112977271 [KCNQ1], ATP2B2 group (ATP2B2, ATP2B4, ATP2B1, 112963394 [ATP2B]), SLC8A3/SLC8A1/SLC8A2, SCN4B/112978264 [SCN5A]/112964067 [SCN1B], CACNA1C group (CACNA1C, CACNA1D, CACNB1, CACNB2, CACNB4, CACNA2D1, CACNA2D2, CACNA2D4, CACNG1, CACNG2, CACNG3, CACNG4, CACNG5, 112972618 [CACNA1F], 112961842 [CACNA1S], 112960856 [CACNB3], 112971748 [CACNA2D3]), RYR2, PLN, PPP1R1A and CREB1 group (CREB1, ATF2, ATF4, CREB3, CREB3L1, CREB3L3, CREB3L4, CREB3L2, CREB5) by phosphorylation.
- PLN binds ATP2A3/ATP2A1/ATP2A2.
- PPP1R1A inhibits PPP1CA/PPP1CC/PPP1CB.
- PPP1CA/PPP1CC/PPP1CB activates PLN by dephosphorylation.
- PPP2CA group (PPP2CA, PPP2CB, PPP2R2B, PPP2R2D, PPP2R2C, PPP2R2A, PPP2R3A, PPP2R3C, PPP2R3B, PPP2R5E, PPP2R5C, PPP2R5D, PPP2R5A, 112963845 [PPP2R1]) inhibits CACNA1C group and RYR2 by dephosphorylation.
- Calcium cation activates CALM1/CALM2/CALML4 and RYR2.
- CALM1/CALM2/CALML4 activates CAMK2A/CAMK2G/CAMK2D.
- CAMK2A/CAMK2G/CAMK2D activates SCN4B/112978264 [SCN5A]/112964067 [SCN1B], CACNA1C group and RYR2 by phosphorylation.
- PPP1CA/PPP1CC/PPP1CB inhibits CACNA1C group and RYR2 by dephosphorylation.
- Calcium cation binds TNNC1.
- TNNC1 binds TNNT2.
- TNNT2 dissociates from ACTC1/112977262 [ACTC1].
- ACTC1/112977262 [ACTC1] binds MYL2/MYL3/112962297 [MYH6_7].
- PPP2CA group inhibits PPP1R1A by dephosphorylation.
- CREM inhibits BCL2 and CREB1 group.
- L-Noradrenaline activates ADRA1A/ADRA1B/ADRA1D.
- ADRA1A/ADRA1B/ADRA1D activates 112965399 [GNAQ].
- 112965399 [GNAQ] activates PLCB2/PLCB1/PLCB4.
- PLCB2/PLCB1/PLCB4 activates Diacylglycerol and D-myo-Inositol 1,4,5-trisphosphate.
- Diacylglycerol activates PRKCA.
- PRKCA activates PPP1R1A by phosphorylation.
- PRKCA activates MAPK1.
- MAPK1 activates RPS6KA5.
- RPS6KA5 activates CREB1 group by phosphorylation.
- L-Adrenaline activates ADRA1A/ADRA1B/ADRA1D.
- AGT activates AGTR1/AGTR2.
- AGTR1/AGTR2 activates 112965399 [GNAQ].
- TPM1 group (TPM1, TPM2, TPM3, TPM4) binds ACTC1/112977262 [ACTC1].
- Calcium cation activates PRKCA.

[Genes]
- ADRB1 (112967933): beta-1 adrenergic receptor [K04141]
- ADRB2 (112964887): beta-2 adrenergic receptor [K04142]
- 112961020: guanine nucleotide-binding protein G(s) subunit alpha [K04632]
- ADCY1 (112965172): adenylate cyclase type 1 [K08041; EC 4.6.1.1]
- ADCY2 (112974051): adenylate cyclase type 2 [K08042; EC 4.6.1.1]
- ADCY3 (112966650): adenylate cyclase type 3 [K08043; EC 4.6.1.1]
- ADCY5 (112973826): adenylate cyclase type 5 [K08045; EC 4.6.1.1]
- ADCY6 (112975226): adenylate cyclase type 6 [K08046; EC 4.6.1.1]
- ADCY7 (112967538): adenylate cyclase type 7 isoform X1 [K08047; EC 4.6.1.1]
- ADCY8 (112971840): LOW QUALITY PROTEIN: adenylate cyclase type 8 [K08048; EC 4.6.1.1]
- ADCY9 (112965855): adenylate cyclase type 9 isoform X1 [K08049; EC 4.6.1.1]
- POPDC1 (112966056): blood vessel epicardial substance isoform X1 [K21108]
- POPDC2 (112965947): popeye domain-containing protein 2 isoform X1 [K26206]
- POPDC3 (112966058): popeye domain-containing protein 3 [K26207]
- KCNK2 (112977015): potassium channel subfamily K member 2 [K04913]
- 112966442: cAMP-dependent protein kinase catalytic subunit alpha-like [K04345; EC 2.7.11.11]
- PRKACB (112961880): cAMP-dependent protein kinase catalytic subunit beta [K04345; EC 2.7.11.11]
- 112963983: sodium/potassium-transporting ATPase subunit alpha-3-like [K01539; EC 7.2.2.13]
- 112965930: sodium/potassium-transporting ATPase subunit alpha-1 [K01539; EC 7.2.2.13]
- 112962167: sodium/potassium-transporting ATPase subunit alpha-2 [K01539; EC 7.2.2.13]
- ATP1B4 (112963725): protein ATP1B4 [K01540]
- ATP1B1 (112970952): sodium/potassium-transporting ATPase subunit beta-1 [K01540]
- FXYD2 (112962101): sodium/potassium-transporting ATPase subunit gamma [K01538]
- SLC9A1 (112964377): sodium/hydrogen exchanger 1 [K05742]
- 112977271: LOW QUALITY PROTEIN: potassium voltage-gated channel subfamily KQT member 1-like [K04926]
- KCNQ1 (112972390): potassium voltage-gated channel subfamily KQT member 1 [K04926]
- KCNE1 (112971847): potassium voltage-gated channel subfamily E member 1 [K04894]
- ATP2B2 (112963792): plasma membrane calcium-transporting ATPase 2 isoform X1 [K05850; EC 7.2.2.10]
- ATP2B4 (112971565): plasma membrane calcium-transporting ATPase 4 [K05850; EC 7.2.2.10]
- ATP2B1 (112962365): plasma membrane calcium-transporting ATPase 1 isoform X1 [K05850; EC 7.2.2.10]
- 112963394: LOW QUALITY PROTEIN: plasma membrane calcium-transporting ATPase 3-like [K05850; EC 7.2.2.10]
- SLC8A3 (112963674): sodium/calcium exchanger 3 isoform X1 [K05849]
- SLC8A1 (112973203): sodium/calcium exchanger 1 isoform X1 [K05849]
- SLC8A2 (112968021): sodium/calcium exchanger 2 [K05849]
- 112978264: sodium channel protein type 5 subunit alpha-like isoform X1 [K04838]
- 112964067: sodium channel subunit beta-1-like [K04845]
- SCN4B (112962046): sodium channel subunit beta-4 [K04848]
- CACNA1C (112968301): LOW QUALITY PROTEIN: voltage-dependent L-type calcium channel subunit alpha-1C [K04850]
- CACNA1D (112971310): voltage-dependent L-type calcium channel subunit alpha-1D isoform X1 [K04851]
- 112972618: LOW QUALITY PROTEIN: voltage-dependent L-type calcium channel subunit alpha-1D-like [K04853]
- 112961842: voltage-dependent L-type calcium channel subunit alpha-1S-like [K04857]
- CACNB1 (112969533): voltage-dependent L-type calcium channel subunit beta-1 [K04862]
- CACNB2 (112969079): voltage-dependent L-type calcium channel subunit beta-2 [K04863]
- 112960856: voltage-dependent L-type calcium channel subunit beta-3-like [K04864]
- CACNB4 (112962267): voltage-dependent L-type calcium channel subunit beta-4 isoform X1 [K04865]
- CACNA2D1 (112967579): voltage-dependent calcium channel subunit alpha-2/delta-1 [K04858]
- CACNA2D2 (112972975): voltage-dependent calcium channel subunit alpha-2/delta-2 isoform X1 [K04859]
- 112971748: voltage-dependent calcium channel subunit alpha-2/delta-3 [K04860]
- CACNA2D4 (112968272): voltage-dependent calcium channel subunit alpha-2/delta-4 [K04861]
- CACNG1 (112966932): voltage-dependent calcium channel gamma-1 subunit [K04866]
- CACNG2 (112971484): voltage-dependent calcium channel gamma-2 subunit [K04867]
- CACNG3 (112975045): voltage-dependent calcium channel gamma-3 subunit [K04868]
- CACNG4 (112966988): voltage-dependent calcium channel gamma-4 subunit [K04869]
- CACNG5 (112966904): voltage-dependent calcium channel gamma-5 subunit [K04870]
- CALM1 (112972616): LOW QUALITY PROTEIN: calmodulin-1 [K02183]
- CALM2 (112962894): calmodulin-2 [K02183]
- CALML4 (112963584): calmodulin-like protein 4 [K02183]
- CAMK2A (112964734): calcium/calmodulin-dependent protein kinase type II subunit alpha isoform X1 [K04515; EC 2.7.11.17]
- CAMK2G (112961022): calcium/calmodulin-dependent protein kinase type II subunit gamma isoform X1 [K04515; EC 2.7.11.17]
- CAMK2D (112974892): calcium/calmodulin-dependent protein kinase type II subunit delta isoform X1 [K04515; EC 2.7.11.17]
- RYR2 (112975262): ryanodine receptor 2 [K04962]
- PPP2CA (112964701): serine/threonine-protein phosphatase 2A catalytic subunit alpha isoform [K04382; EC 3.1.3.16]
- PPP2CB (112978293): serine/threonine-protein phosphatase 2A catalytic subunit beta isoform [K04382; EC 3.1.3.16]
- 112963845: serine/threonine-protein phosphatase 2A 65 kDa regulatory subunit A alpha isoform-like [K03456]
- PPP2R2B (112964782): serine/threonine-protein phosphatase 2A 55 kDa regulatory subunit B beta isoform isoform X1 [K04354]
- PPP2R2D (112965983): serine/threonine-protein phosphatase 2A 55 kDa regulatory subunit B delta isoform isoform X1 [K04354]
- PPP2R2C (112960506): protein phosphatase 2, regulatory subunit B, gamma isoform X1 [K04354]
- PPP2R2A (112973704): serine/threonine-protein phosphatase 2A 55 kDa regulatory subunit B alpha isoform isoform X1 [K04354]
- PPP2R3A (112970785): serine/threonine-protein phosphatase 2A regulatory subunit B'' subunit alpha isoform X1 [K11583]
- PPP2R3C (112977928): serine/threonine-protein phosphatase 2A regulatory subunit B'' subunit gamma isoform X1 [K11583]
- PPP2R3B (112968241): serine/threonine-protein phosphatase 2A regulatory subunit B'' subunit beta isoform X1 [K11583]
- PPP2R5E (112976897): serine/threonine-protein phosphatase 2A 56 kDa regulatory subunit epsilon isoform isoform X1 [K11584]
- PPP2R5C (112972735): serine/threonine-protein phosphatase 2A 56 kDa regulatory subunit gamma isoform isoform X1 [K11584]
- PPP2R5D (112967550): serine/threonine-protein phosphatase 2A 56 kDa regulatory subunit delta isoform isoform X1 [K11584]
- PPP2R5A (112969236): serine/threonine-protein phosphatase 2A 56 kDa regulatory subunit alpha isoform isoform X1 [K11584]
- PPP1CA (112967082): serine/threonine-protein phosphatase PP1-alpha catalytic subunit [K06269; EC 3.1.3.16]
- PPP1CC (112962507): serine/threonine-protein phosphatase PP1-gamma catalytic subunit isoform X1 [K06269; EC 3.1.3.16]
- PPP1CB (112962905): serine/threonine-protein phosphatase PP1-beta catalytic subunit [K06269; EC 3.1.3.16]
- TNNC1 (112968834): troponin C, slow skeletal and cardiac muscles [K05865]
- TNNT2 (112965074): troponin T, cardiac muscle [K12045]
- TPM1 (112971921): tropomyosin alpha-1 chain isoform X1 [K10373]
- TPM2 (112976263): tropomyosin beta chain isoform X1 [K10374]
- TPM3 (112973220): tropomyosin alpha-3 chain isoform X1 [K09290]
- TPM4 (112966713): tropomyosin alpha-4 chain isoform X1 [K10375]
- ACTC1 (112970906): actin, alpha cardiac muscle 1 isoform X1 [K12314]
- 112977262: actin, alpha skeletal muscle B-like isoform X1 [K12314]
- 112962297: myosin-7-like [K17751]
- MYL2 (112962520): myosin regulatory light chain 2, ventricular/cardiac muscle isoform [K10351]
- MYL3 (112977425): myosin light chain 3 [K12749]
- PLN (112966169): cardiac phospholamban [K05852]
- ATP2A3 (112965011): sarcoplasmic/endoplasmic reticulum calcium ATPase 3 isoform X1 [K05853; EC 7.2.2.10]
- ATP2A1 (112961591): sarcoplasmic/endoplasmic reticulum calcium ATPase 1 isoform X1 [K05853; EC 7.2.2.10]
- ATP2A2 (112962559): sarcoplasmic/endoplasmic reticulum calcium ATPase 2 [K05853; EC 7.2.2.10]
- AGT (112977868): angiotensinogen [K09821]
- AGTR1 (112962152): type-1 angiotensin II receptor [K04166]
- AGTR2 (112966282): type-2 angiotensin II receptor [K04167]
- ADRA1A (112973685): alpha-1A adrenergic receptor [K04135]
- ADRA1B (112978169): alpha-1B adrenergic receptor [K04136]
- ADRA1D (112969437): alpha-1D adrenergic receptor [K04137]
- 112965399: guanine nucleotide-binding protein G(q) subunit alpha [K04634]
- PLCB2 (112969665): 1-phosphatidylinositol 4,5-bisphosphate phosphodiesterase beta-2 isoform X1 [K05858; EC 3.1.4.11]
- PLCB1 (112965294): 1-phosphatidylinositol 4,5-bisphosphate phosphodiesterase beta-1 [K05858; EC 3.1.4.11]
- PLCB4 (112965307): 1-phosphatidylinositol 4,5-bisphosphate phosphodiesterase beta-4 isoform X1 [K05858; EC 3.1.4.11]
- PRKCA (112966930): protein kinase C alpha type [K02677; EC 2.7.11.13]
- PPP1R1A (112975374): protein phosphatase 1 regulatory subunit 1A [K08050]
- MAPK1 (112978378): mitogen-activated protein kinase 1 isoform X1 [K04371; EC 2.7.11.24]
- RPS6KA5 (112972729): ribosomal protein S6 kinase alpha-5 isoform X1 [K04445; EC 2.7.11.1]
- CREB1 (112976297): cyclic AMP-responsive element-binding protein 1 isoform X1 [K05870]
- ATF2 (112970626): cyclic AMP-dependent transcription factor ATF-2 isoform X1 [K04450]
- ATF4 (112965719): cyclic AMP-dependent transcription factor ATF-4 [K04374]
- CREB3 (112976236): cyclic AMP-responsive element-binding protein 3 [K09048]
- CREB3L1 (112966115): cyclic AMP-responsive element-binding protein 3-like protein 1 isoform X1 [K09048]
- CREB3L3 (112972328): cyclic AMP-responsive element-binding protein 3-like protein 3 [K09048]
- CREB3L4 (112973266): cyclic AMP-responsive element-binding protein 3-like protein 4 [K09048]
- CREB3L2 (112974684): cyclic AMP-responsive element-binding protein 3-like protein 2 isoform X1 [K09048]
- CREB5 (112973076): cyclic AMP-responsive element-binding protein 5 [K09047]
- CREM (112967397): cAMP-responsive element modulator isoform X1 [K09052]
- BCL2 (112972797): apoptosis regulator Bcl-2 isoform X1 [K02161]
- RAPGEF3 (112975385): rap guanine nucleotide exchange factor 3 isoform X1 [K08014]
- RAPGEF4 (112963929): rap guanine nucleotide exchange factor 4 isoform X1 [K04351]
- MAPK13 (112961437): mitogen-activated protein kinase 13 isoform X1 [K04441; EC 2.7.11.24]
- MAPK14 (112961439): mitogen-activated protein kinase 14 isoform X1 [K04441; EC 2.7.11.24]
- MAPK11 (112973525): mitogen-activated protein kinase 11 isoform X1 [K04441; EC 2.7.11.24]
- MAPK12 (112973531): mitogen-activated protein kinase 12 [K04441; EC 2.7.11.24]
- 112975187: guanine nucleotide-binding protein G(i) subunit alpha-2 [K04630]
- GNAI1 (112967584): guanine nucleotide-binding protein G(i) subunit alpha-1 [K04630]
- GNAI3 (112974912): guanine nucleotide-binding protein G(k) subunit alpha [K04630]
- PIK3CG (112962649): phosphatidylinositol 4,5-bisphosphate 3-kinase catalytic subunit gamma isoform isoform X1 [K21289; EC 2.7.1.153]
- PIK3R5 (112970886): phosphoinositide 3-kinase regulatory subunit 5 isoform X1 [K21290]
- PIK3R6 (112970890): phosphoinositide 3-kinase regulatory subunit 6 [K21290]
- AKT1 (112970977): RAC-alpha serine/threonine-protein kinase isoform X1 [K04456; EC 2.7.11.1]
- AKT2 (112960994): RAC-beta serine/threonine-protein kinase [K04456; EC 2.7.11.1]
- AKT3 (112973733): RAC-gamma serine/threonine-protein kinase isoform X1 [K04456; EC 2.7.11.1]

Name of this pathway: Adrenergic signaling in cardiomyocytes - Apteryx rowi (Okarito brown kiwi)
KEGG pathway arow04261
Class: Organismal Systems > Circulatory system
